Organism: Chlamydomonas reinhardtii
Source: MapMan bin assignment (MapMan 3, JGI v5.5)

Purine (6):
CHLRE_02g091950v5, CHLRE_05g236650v5, CHLRE_05g237800v5, CHLRE_07g320700v5, CHLRE_07g320750v5, CHLRE_12g489900v5

MapMan bin: signalling > in sugar and nutrient physiology > misc;nucleotide metabolism > synthesis
Parent bin: signalling > in sugar and nutrient physiology > misc;nucleotide metabolism
Child terms with annotated genes: signalling > in sugar and nutrient physiology > misc;nucleotide metabolism > synthesis > purine (6)
